A KEGG organism pathway
Organism: Rhizobium tumorigenes (Prokaryotes > Bacteria > Alphaproteobacteria > Rhizobium)
Genes are placed on KEGG's reference pathway by orthology. The organism may not use every step.

Reactions:
- L-Tyrosine <=> 3-(4-Hydroxyphenyl)pyruvate. L-Tyrosine + 2-Oxoglutarate <=> 3-(4-Hydroxyphenyl)pyruvate + L-Glutamate (R00734, EC 2.6.1.1, 2.6.1.9). Catalysed by aspartate aminotransferase: PR017_09950; histidinol-phosphate aminotransferase: PR017_03840, hisC (PR017_13585), hisC (PR017_13950).
- 3,4-Dihydroxy-L-phenylalanine => Dopamine. 3,4-Dihydroxy-L-phenylalanine <=> Dopamine + CO2 (R02080, EC 4.1.1.28). Catalysed by aromatic-L-amino-acid/L-tryptophan decarboxylase: PR017_27145.
- L-Tyrosine => Tyramine. L-Tyrosine <=> Tyramine + CO2 (R00736, EC 4.1.1.28). Catalysed by aromatic-L-amino-acid/L-tryptophan decarboxylase: PR017_27145.
- Tyramine => 4-Hydroxyphenylacetaldehyde. Tyramine + H2O + Oxygen <=> 4-Hydroxyphenylacetaldehyde + Ammonia + Hydrogen peroxide (R02382, EC 1.4.3.4). Catalysed by monoamine oxidase: PR017_26980.
- 3-Fumarylpyruvate => Pyruvate + Fumarate. 3-Fumarylpyruvate + H2O <=> Fumarate + Pyruvate (R01085, EC 3.7.1.20). Catalysed by fumarylpyruvate hydrolase: PR017_08480.
- 2,4-Dihydroxyhept-2-enedioate => Succinate semialdehyde. Succinate semialdehyde + Pyruvate <=> 2,4-Dihydroxyhept-2-enedioate (R01647, EC 4.1.2.52). Catalysed by 4-hydroxy-2-oxoheptanedioate aldolase: PR017_03890, PR017_11320.
- Succinate semialdehyde => Succinate. Succinate semialdehyde + NAD+ + H2O <=> Succinate + NADH + H+ (R00713, EC 1.2.1.16). Catalysed by succinate-semialdehyde dehydrogenase / glutarate-semialdehyde dehydrogenase: PR017_12720, PR017_25725, PR017_28185.
- Succinate semialdehyde => Succinate. Succinate semialdehyde + NADP+ + H2O <=> Succinate + NADPH + H+ (R00714, EC 1.2.1.16, 1.2.1.79). Catalysed by succinate-semialdehyde dehydrogenase / glutarate-semialdehyde dehydrogenase: PR017_12720, PR017_25725, PR017_28185.
- Dopamine => 3,4-Dihydroxyphenylacetaldehyde. Dopamine + H2O + Oxygen <=> 3,4-Dihydroxyphenylacetaldehyde + Ammonia + Hydrogen peroxide (R04300, EC 1.4.3.4). Catalysed by monoamine oxidase: PR017_26980.
- 3-Methoxytyramine => 3-Methoxy-4-hydroxyphenylacetaldehyde. 3-Methoxytyramine + H2O + Oxygen <=> 3-Methoxy-4-hydroxyphenylacetaldehyde + Hydrogen peroxide + Ammonia (R04890, EC 1.4.3.4). Catalysed by monoamine oxidase: PR017_26980.
- L-Noradrenaline => 3,4-Dihydroxymandelaldehyde. L-Noradrenaline + H2O + Oxygen <=> 3,4-Dihydroxymandelaldehyde + Ammonia + Hydrogen peroxide (R02532, EC 1.4.3.4). Catalysed by monoamine oxidase: PR017_26980.
- L-Normetanephrine => 3-Methoxy-4-hydroxyphenylglycolaldehyde. L-Normetanephrine + H2O + Oxygen <=> 3-Methoxy-4-hydroxyphenylglycolaldehyde + Ammonia + Hydrogen peroxide (R04893, EC 1.4.3.4). Catalysed by monoamine oxidase: PR017_26980.
- L-Adrenaline => 3,4-Dihydroxymandelaldehyde. L-Adrenaline + H2O + Oxygen <=> 3,4-Dihydroxymandelaldehyde + Methylamine + Hydrogen peroxide (R02919, EC 1.4.3.4). Catalysed by monoamine oxidase: PR017_26980.
- L-Metanephrine => 3-Methoxy-4-hydroxyphenylglycolaldehyde. L-Metanephrine + H2O + Oxygen <=> 3-Methoxy-4-hydroxyphenylglycolaldehyde + Hydrogen peroxide + Methylamine (R04894, EC 1.4.3.4). Catalysed by monoamine oxidase: PR017_26980.
- 3,4-Dihydroxyphenylethyleneglycol <=> 3,4-Dihydroxymandelaldehyde. 3,4-Dihydroxyphenylethyleneglycol + NAD+ <=> 3,4-Dihydroxymandelaldehyde + NADH + H+ (R04880, EC 1.1.1.1). Catalysed by alcohol dehydrogenase: PR017_03145; S-(hydroxymethyl)glutathione dehydrogenase / alcohol dehydrogenase: PR017_07250; alcohol dehydrogenase, propanol-preferring: PR017_22970, adhP (PR017_25705).

Name of this pathway: Tyrosine metabolism - Rhizobium tumorigenes
KEGG pathway rtu00350
Class: Metabolism > Amino acid metabolism
